Organism: Dendrosporobacter quercicolus. Proteins placed by automatic annotation (unreviewed entries).

Sub-pathway: (S)-lactate from pyruvate
Step 1 of 1: L-lactate dehydrogenase (EC 1.1.1.27). Genes: ldh (SAMN04488502_104127, A0A1G9SWY0)
  (S)-lactate + NAD(+) = pyruvate + NADH + H(+) [RHEA:23444]

Pathway: pyruvate fermentation to lactate (fermentation) in Dendrosporobacter quercicolus.
